One subsystem of KBase model GCF_000193375.1, a genome-scale metabolic model of Thermoproteus uzoniensis 768-20: 16 reactions and 22 genes.
The model file names no subsystems; reactions are grouped by the subsystem or pathway that their identifiers have in BiGG, VMH, KEGG or MetaCyc, so a group may be only a fragment of its pathway.

1. hydrogenase (ubiquinone-8: 2 protons), EC 1.18.99.1
   2 H+ [cytosol] + H2 [cytosol] + Ubiquinone-8 [cytosol] -> 2 H+ [extracellular space] + Ubiquinol-8 [cytosol]
   Genes: (TUZN_RS10730 and TUZN_RS10740) or (TUZN_RS06365 and TUZN_RS03385)

2. succinate dehyrdogenase
   FADH2 + Ubiquinone-8 -> FAD + H+ + Ubiquinol-8  (cytosol)
   Genes: TUZN_RS02905 and TUZN_RS04540 and TUZN_RS02900 and TUZN_RS04545

3. formate dehydrogenase (quinone-8: 2 protons), EC 1.2.2.1
   Formate [cytosol] + 3 H+ [cytosol] + Ubiquinone-8 [cytosol] -> CO2 [cytosol] + 2 H+ [extracellular space] + Ubiquinol-8 [cytosol]
   Genes: TUZN_RS05910 and TUZN_RS05920 and TUZN_RS05915

4. Nitrate reductase (Ubiquinol-8), EC 1.7.99.4
   2 H+ [cytosol] + Nitrate [cytosol] + Ubiquinol-8 [cytosol] -> H2O [cytosol] + 2 H+ [extracellular space] + Nitrite [cytosol] + Ubiquinone-8 [cytosol]
   Genes: TUZN_RS10120

5. Nitrate reductase (Menaquinol-8)
   2 H+ [cytosol] + Nitrate [cytosol] + Menaquinol 8 [cytosol] <-> H2O [cytosol] + 2 H+ [extracellular space] + Nitrite [cytosol] + Menaquinone 8 [cytosol]
   Genes: TUZN_RS10120

6. Trimethylamine N-oxide reductase (menaquinol 8)
   H+ + (CH3)3NO + Menaquinol 8 <-> H2O + (CH3)3N + Menaquinone 8  (cytosol)
   Genes: TUZN_RS01005 and TUZN_RS00220

7. Trimethylamine N-oxide reductase (demethylmenaquinol 8)
   H+ + (CH3)3NO + 2-Demethylmenaquinol 8 <-> H2O + (CH3)3N + 2-Demethylmenaquinone 8  (cytosol)
   Genes: TUZN_RS01005 and TUZN_RS00220

8. quinone reductase, EC 1.6.5.2, 1.6.5.3
   NADH + H+ + 2-Demethylmenaquinone 8 -> NAD + 2-Demethylmenaquinol 8  (cytosol)
   Genes: TUZN_RS01320 and TUZN_RS03440

9. NADH dehydrogenase (demethylmenaquinone-8 & 2.8 protons), EC 1.6.5.3
   NADH [cytosol] + 3.8 H+ [cytosol] + 2-Demethylmenaquinone 8 [cytosol] <-> NAD [cytosol] + 2.8 H+ [extracellular space] + 2-Demethylmenaquinol 8 [cytosol]
   Genes: TUZN_RS10350

10. Dimethyl sulfoxide reductase (Demethylmenaquinol 8)
   DMSO + 2-Demethylmenaquinol 8 <-> H2O + Methyl sulfide + 2-Demethylmenaquinone 8  (cytosol)
   Genes: TUZN_RS00220 and TUZN_RS01005

11. Dimethyl sulfoxide reductase (Menaquinol 8)
   DMSO + Menaquinol 8 <-> H2O + Methyl sulfide + Menaquinone 8  (cytosol)
   Genes: TUZN_RS00220 and TUZN_RS01005

12. NADH dehydrogenase (menaquinone-8 & 0 protons), EC 1.6.5.3
   NADH + H+ + Menaquinone 8 -> NAD + Menaquinol 8  (cytosol)
   Genes: TUZN_RS01320 and TUZN_RS03440

13. cytochrome oxidase bd (menaquinol-8: 2 protons)
   0.5 O2 [cytosol] + 2 H+ [cytosol] + Menaquinol 8 [cytosol] -> H2O [cytosol] + 2 H+ [extracellular space] + Menaquinone 8 [cytosol]
   Genes: (TUZN_RS05110 and TUZN_RS10130) or (TUZN_RS06365 and TUZN_RS03385) or TUZN_RS10125 or TUZN_RS06370 or TUZN_RS02910

14. NADH dehydrogenase (menaquinone-8 & 2 protons), EC 1.6.5.3
   NADH [cytosol] + 3 H+ [cytosol] + Menaquinone 8 [cytosol] -> NAD [cytosol] + 2 H+ [extracellular space] + Menaquinol 8 [cytosol]
   Genes: TUZN_RS10350

15. Hydrogenase (menaquinone8: 2 protons), EC 1.18.99.1
   2 H+ [cytosol] + H2 [cytosol] + Menaquinone 8 [cytosol] -> 2 H+ [extracellular space] + Menaquinol 8 [cytosol]
   Genes: TUZN_RS10730 and TUZN_RS10740

16. Hydrogenase (Demethylmenaquinone-8: 2 protons), EC 1.18.99.1
   2 H+ [cytosol] + H2 [cytosol] + 2-Demethylmenaquinone 8 [cytosol] -> 2 H+ [extracellular space] + 2-Demethylmenaquinol 8 [cytosol]
   Genes: TUZN_RS10730 and TUZN_RS10740

Genes: TUZN_RS10730, TUZN_RS10740, TUZN_RS06365, TUZN_RS03385, TUZN_RS02905, TUZN_RS04540, TUZN_RS02900, TUZN_RS04545, TUZN_RS01005, TUZN_RS00220, TUZN_RS01320, TUZN_RS03440, TUZN_RS10350, TUZN_RS05910, TUZN_RS05920, TUZN_RS05915, TUZN_RS10120, TUZN_RS05110, TUZN_RS10130, TUZN_RS10125, TUZN_RS06370, TUZN_RS02910

Subsystem: Oxidative Phosphorylation